Organism: Modicisalibacter ilicicola DSM 19980. Proteins placed by automatic annotation (unreviewed entries).

Member: acyl phosphate:glycerol-3-phosphate acyltransferase (EC 2.3.1.275). Genes: plsY (SAMN02745148_00596, A0A1M4UE19)
  an acyl phosphate + sn-glycerol 3-phosphate = a 1-acyl-sn-glycero-3-phosphate + phosphate [RHEA:34075]
Member: phosphate acyltransferase (EC 2.3.1.274). Genes: plsX (SAMN02745148_02916, A0A1M5CHB3)
  a fatty acyl-[ACP] + phosphate = an acyl phosphate + holo-[ACP] [RHEA:42292]

Pathway: phospholipid metabolism (lipid metabolism) in Modicisalibacter ilicicola DSM 19980.
